Organism: Zoysia japonica ssp. nagirizaki
Source: MapMan bin assignment (PLAZA 5.0)

Oxidoreductase (1):
Zjn_sc00013.1.g03470.1.sm.mkhc

Isomerase (2):
Zjn_sc00006.1.g03130.1.sm.mkhc, Zjn_sc00020.1.g01180.1.am.mkhc

Isomerase (3):
Zjn_sc00004.1.g02850.1.am.mkhc, Zjn_sc00031.1.g03170.1.am.mkhc, Zjn_sc00155.1.g00050.1.sm.mkhc

Isomerase (1):
Zjn_sc00024.1.g01190.1.sm.mkhc

Isomerase (2):
Zjn_sc00024.1.g01190.1.sm.mkhc, Zjn_sc00139.1.g00340.1.sm.mkhc

MapMan bin: Protein modification > cysteine disulfide formation > endoplasmic reticulum
Identifier: 18.12.1
Parent bin: Protein modification > cysteine disulfide formation
Child terms with annotated genes: Protein modification > cysteine disulfide formation > endoplasmic reticulum > thiol-disulfide oxidoreductase (ERO) (1); Protein modification > cysteine disulfide formation > endoplasmic reticulum > protein disulfide isomerase (PDI-B) (2); Protein modification > cysteine disulfide formation > endoplasmic reticulum > protein disulfide isomerase (PDI-L) (3); Protein modification > cysteine disulfide formation > endoplasmic reticulum > protein disulfide isomerase (PDI-A) (1); Protein modification > cysteine disulfide formation > endoplasmic reticulum > protein disulfide isomerase (PDI-S) (2)
